# alpha-Linolenic acid metabolism - Thermaerobacter marianensis
KEGG pathway tmr00592
Organism: Thermaerobacter marianensis (Prokaryotes > Bacteria > Clostridia > Thermaerobacter)
Genes are placed on KEGG's reference pathway by orthology. The organism may not use every step.
Class: Metabolism > Lipid metabolism

## Reactions
* 3-Oxo-OPC8-CoA => OPC6-CoA. OPC6-CoA + Acetyl-CoA <=> CoA + 3-Oxo-OPC8-CoA (R07891, EC 2.3.1.16). Catalysed by acetyl-CoA acyltransferase: Tmar_0391, Tmar_0898.
* 3-Oxo-OPC6-CoA => OPC4-CoA. OPC4-CoA + Acetyl-CoA <=> CoA + 3-Oxo-OPC6-CoA (R07895, EC 2.3.1.16). Catalysed by acetyl-CoA acyltransferase: Tmar_0391, Tmar_0898.
* 3-Oxo-OPC4-CoA => (+)-7-Isojasmonic acid CoA. (+)-7-Isojasmonic acid CoA + Acetyl-CoA <=> CoA + 3-Oxo-OPC4-CoA (R07899, EC 2.3.1.16). Catalysed by acetyl-CoA acyltransferase: Tmar_0391, Tmar_0898.
